# Cytoskeleton organisation > microfilament network > actin polymerisation > Arp2/3 actin polymerization initiation complex > component Arp3

Organism: Oryza sativa ssp. japonica
Source: MapMan bin assignment (PLAZA 5.0)

Genes assigned to this bin (1):
- LOC4329867 (actin-related protein 3-like)

Identifier: 20.2.2.1.2
Parent bin: Cytoskeleton organisation > microfilament network > actin polymerisation > Arp2/3 actin polymerization initiation complex
